Fatty acid synthesis in Clostridium lavalense NLAE zl G277
Subsystem of AGORA2 Clostridium lavalense NLAE zl G277, a genome-scale metabolic model of Clostridium lavalense NLAE zl G277, version 2.01. It holds 95 reactions and 16 genes.

1. 3-oxoacyl-[acyl-carrier-protein] synthase (n-C10:0) (3OAS100), EC 2.3.1.41
   H+ + Malonyl-[acyl-carrier protein] + Octanoyl-ACP (n-C8:0ACP) -> 3-Oxodecanoyl-[acyl-carrier protein] + acyl carrier protein + CO2  (cytosol)
   Genes: BMY83_RS09980 and BMY83_RS09955

2. 3-oxoacyl-[acyl-carrier-protein] reductase (n-C10:0) (3OAR100), EC 1.1.1.100
   3-Oxodecanoyl-[acyl-carrier protein] + H+ + NADPH <-> (R)-3-Hydroxydecanoyl-[acyl-carrier protein] + NADP+  (cytosol)
   Genes: BMY83_RS09960 or BMY83_RS26125 or BMY83_RS18485 or BMY83_RS16300 or BMY83_RS09685 or BMY83_RS05975 or BMY83_RS16990 or BMY83_RS15565 or BMY83_RS17300 or BMY83_RS28600 or BMY83_RS28605 or BMY83_RS20335

3. 10-methyl-undecanoyl-ACPmalonyl-[acyl-carrier-protein] C-acyltransferase (decarboxylating) (3OAS10M11), EC 2.3.1.41
   10-methyl-undecanoyl-ACP + H+ + Malonyl-[acyl-carrier protein] -> 12-methyl-3-oxo-tridecanoyl-ACP + acyl carrier protein + CO2  (cytosol)
   Genes: BMY83_RS09955 and BMY83_RS09980

4. 12-methyl-3-oxo-tridecanoyl-ACPNADP+ oxidoreductase (3OAR12M13), EC 1.1.1.100
   12-methyl-3-oxo-tridecanoyl-ACP + H+ + NADPH <-> 12-methyl-3-hydroxy-tridecanoyl-ACP + NADP+  (cytosol)
   Genes: BMY83_RS09685 or BMY83_RS16300 or BMY83_RS18485 or BMY83_RS26125 or BMY83_RS09960 or BMY83_RS16990 or BMY83_RS05975 or BMY83_RS20335 or BMY83_RS28605 or BMY83_RS28600 or BMY83_RS15565 or BMY83_RS17300

5. 3-oxoacyl-[acyl-carrier-protein] synthase (n-C12:0) (3OAS120), EC 2.3.1.41
   Decanoyl-ACP (n-C10:0ACP) + H+ + Malonyl-[acyl-carrier protein] -> 3-Oxododecanoyl-[acyl-carrier protein] + acyl carrier protein + CO2  (cytosol)
   Genes: BMY83_RS09955 and BMY83_RS09980

6. 3-oxoacyl-[acyl-carrier-protein] reductase (n-C12:0) (3OAR120), EC 1.1.1.100
   3-Oxododecanoyl-[acyl-carrier protein] + H+ + NADPH <-> (R)-3-Hydroxydodecanoyl-[acyl-carrier protein] + NADP+  (cytosol)
   Genes: BMY83_RS28600 or BMY83_RS28605 or BMY83_RS20335 or BMY83_RS15565 or BMY83_RS17300 or BMY83_RS16990 or BMY83_RS05975 or BMY83_RS09685 or BMY83_RS18485 or BMY83_RS16300 or BMY83_RS09960 or BMY83_RS26125

7. 12-methyl-tridecanoyl-ACPmalonyl-[acyl-carrier-protein] C-acyltransferase (decarboxylating) (3OAS12M13), EC 2.3.1.41
   12-methyl-tridecanoyl-ACP + H+ + Malonyl-[acyl-carrier protein] -> 14-methyl-3-oxo-pentadecanoyl-ACP + acyl carrier protein + CO2  (cytosol)
   Genes: BMY83_RS09955 and BMY83_RS09980

8. 14-methyl-3-oxo-pentadecanoyl-ACPNADP+ oxidoreductase (3OAR14M15), EC 1.1.1.100
   14-methyl-3-oxo-pentadecanoyl-ACP + H+ + NADPH <-> 14-methyl-3-hydroxy-pentadecanoyl-ACP + NADP+  (cytosol)
   Genes: BMY83_RS26125 or BMY83_RS09960 or BMY83_RS09685 or BMY83_RS16300 or BMY83_RS18485 or BMY83_RS05975 or BMY83_RS16990 or BMY83_RS28600 or BMY83_RS28605 or BMY83_RS20335 or BMY83_RS15565 or BMY83_RS17300

9. 3-oxoacyl-[acyl-carrier-protein] synthase (n-C14:0) (3OAS140), EC 2.3.1.41
   Dodecanoyl-ACP (n-C12:0ACP) + H+ + Malonyl-[acyl-carrier protein] -> 3-Oxotetradecanoyl-[acyl-carrier protein] + acyl carrier protein + CO2  (cytosol)
   Genes: BMY83_RS09955 and BMY83_RS09980

10. 3-oxoacyl-[acyl-carrier-protein] reductase (n-C14:0) (3OAR140), EC 1.1.1.100
   3-Oxotetradecanoyl-[acyl-carrier protein] + H+ + NADPH <-> (R)-3-Hydroxytetradecanoyl-[acyl-carrier protein] + NADP+  (cytosol)
   Genes: BMY83_RS16300 or BMY83_RS18485 or BMY83_RS09685 or BMY83_RS26125 or BMY83_RS09960 or BMY83_RS17300 or BMY83_RS15565 or BMY83_RS28605 or BMY83_RS28600 or BMY83_RS20335 or BMY83_RS16990 or BMY83_RS05975

11. 3-oxoacyl-[acyl-carrier-protein] synthase (n-C16:0) (3OAS160), EC 2.3.1.41
   H+ + Malonyl-[acyl-carrier protein] + Myristoyl-ACP (n-C14:0ACP) -> 3-Oxohexadecanoyl-[acyl-carrier protein] + acyl carrier protein + CO2  (cytosol)
   Genes: BMY83_RS09980 and BMY83_RS09955

12. 3-oxoacyl-[acyl-carrier-protein] reductase (n-C16:0) (3OAR160), EC 1.1.1.100
   3-Oxohexadecanoyl-[acyl-carrier protein] + H+ + NADPH <-> R-3-hydroxypalmitoyl-[acyl-carrier protein] + NADP+  (cytosol)
   Genes: BMY83_RS16990 or BMY83_RS05975 or BMY83_RS15565 or BMY83_RS17300 or BMY83_RS28605 or BMY83_RS20335 or BMY83_RS28600 or BMY83_RS18485 or BMY83_RS16300 or BMY83_RS09685 or BMY83_RS26125 or BMY83_RS09960

13. 3-oxoacyl-[acyl-carrier-protein] synthase (n-C18:0) (3OAS180), EC 2.3.1.41
   H+ + Malonyl-[acyl-carrier protein] + Palmitoyl-ACP (n-C16:0ACP) -> 3-Oxooctadecanoyl-[acyl-carrier protein] + acyl carrier protein + CO2  (cytosol)
   Genes: BMY83_RS09955 and BMY83_RS09980

14. 3-oxoacyl-[acyl-carrier-protein] reductase (n-C18:0) (3OAR180), EC 1.1.1.100
   3-Oxooctadecanoyl-[acyl-carrier protein] + H+ + NADPH <-> (R)-3-Hydroxyoctadecanoyl-[acyl-carrier protein] + NADP+  (cytosol)
   Genes: BMY83_RS09685 or BMY83_RS18485 or BMY83_RS16300 or BMY83_RS09960 or BMY83_RS26125 or BMY83_RS16990 or BMY83_RS05975 or BMY83_RS28600 or BMY83_RS28605 or BMY83_RS20335 or BMY83_RS17300 or BMY83_RS15565

15. 2-methylpropionyl-ACPmalonyl-[acyl-carrier-protein] C-acyltransferase (decarboxylating) (3OAS2M3), EC 2.3.1.41
   2-methylpropionyl-ACP,isobutyryl-ACP + H+ + Malonyl-[acyl-carrier protein] -> 4-methyl-3-oxo-pentanoyl-ACP + acyl carrier protein + CO2  (cytosol)
   Genes: BMY83_RS09980 and BMY83_RS09955

16. 4-methyl-3-oxo-pentanoyl-ACPNADP+ oxidoreductase (3OAR4M5), EC 1.1.1.100
   4-methyl-3-oxo-pentanoyl-ACP + H+ + NADPH <-> 4-methyl-3-hydroxy-pentanoyl-ACP + NADP+  (cytosol)
   Genes: BMY83_RS09960 or BMY83_RS26125 or BMY83_RS09685 or BMY83_RS18485 or BMY83_RS16300 or BMY83_RS05975 or BMY83_RS16990 or BMY83_RS20335 or BMY83_RS28605 or BMY83_RS28600 or BMY83_RS15565 or BMY83_RS17300

17. 3-methylbutanoyl-ACPmalonyl-[acyl-carrier-protein] C-acyltransferase (decarboxylating) (3OAS3M4), EC 2.3.1.41
   3-methylbutanoyl-ACP,isovaleryl-ACP + H+ + Malonyl-[acyl-carrier protein] -> 5-methyl-3-oxo-hexanoyl-ACP + acyl carrier protein + CO2  (cytosol)
   Genes: BMY83_RS09980 and BMY83_RS09955

18. 5-methyl-3-oxo-hexanoyl-ACPNADP+ oxidoreductase (3OAR5M6), EC 1.1.1.100
   5-methyl-3-oxo-hexanoyl-ACP + H+ + NADPH <-> 5-methyl-3-hydroxy-hexanoyl-ACP + NADP+  (cytosol)
   Genes: BMY83_RS15565 or BMY83_RS17300 or BMY83_RS20335 or BMY83_RS28605 or BMY83_RS28600 or BMY83_RS05975 or BMY83_RS16990 or BMY83_RS26125 or BMY83_RS09960 or BMY83_RS16300 or BMY83_RS18485 or BMY83_RS09685

19. 5-methyl-3-hydroxy-hexanoyl-ACP hydro-lyase (3HAD5M6), EC 4.2.1.59
   5-methyl-3-hydroxy-hexanoyl-ACP -> 5-methyl-trans-hex-2-enoyl-ACP + H2O  (cytosol)

20. 5mthex2eACP[c][e]:nad[c]P+ oxidoreductase (A-specific) (EAR5M6), EC 1.3.1.10
   5-methyl-trans-hex-2-enoyl-ACP + H+ + NADPH -> 5-methyl-hexanoyl-ACP + NADP+  (cytosol)

21. 5-methyl-hexanoyl-ACPmalonyl-[acyl-carrier-protein] C-acyltransferase (decarboxylating) (3OAS5M6), EC 2.3.1.41
   5-methyl-hexanoyl-ACP + H+ + Malonyl-[acyl-carrier protein] -> 7-methyl-3-oxo-octanoyl-ACP + acyl carrier protein + CO2  (cytosol)
   Genes: BMY83_RS09980 and BMY83_RS09955

22. 7-methyl-3-oxo-octanoyl-ACPNADP+ oxidoreductase (3OAR7M8), EC 1.1.1.100
   7-methyl-3-oxo-octanoyl-ACP + H+ + NADPH <-> 7-methyl-3-hydroxy-octanoyl-ACP + NADP+  (cytosol)
   Genes: BMY83_RS09960 or BMY83_RS26125 or BMY83_RS18485 or BMY83_RS16300 or BMY83_RS09685 or BMY83_RS05975 or BMY83_RS16990 or BMY83_RS15565 or BMY83_RS17300 or BMY83_RS28600 or BMY83_RS28605 or BMY83_RS20335

23. 7-methyl-3-hydroxy-octanoyl-ACP hydro-lyase (3HAD7M8), EC 4.2.1.59
   7-methyl-3-hydroxy-octanoyl-ACP -> 7-methyl-trans-oct-2-enoyl-ACP + H2O  (cytosol)

24. 7mtoct2eACP[c][e]:nad[c]P+ oxidoreductase (A-specific) (EAR7M8), EC 1.3.1.10
   7-methyl-trans-oct-2-enoyl-ACP + H+ + NADPH -> 7-methyl-octanoyl-ACP + NADP+  (cytosol)

25. 7-methyl-octanoyl-ACPmalonyl-[acyl-carrier-protein] C-acyltransferase (decarboxylating) (3OAS7M8), EC 2.3.1.41
   7-methyl-octanoyl-ACP + H+ + Malonyl-[acyl-carrier protein] -> 9-methyl-3-oxo-decanoyl-ACP + acyl carrier protein + CO2  (cytosol)
   Genes: BMY83_RS09955 and BMY83_RS09980

26. 9-methyl-3-oxo-decanoyl-ACPNADP+ oxidoreductase (3OAR9M10), EC 1.1.1.100
   9-methyl-3-oxo-decanoyl-ACP + H+ + NADPH <-> 9-methyl-3-hydroxy-decanoyl-ACP + NADP+  (cytosol)
   Genes: BMY83_RS28605 or BMY83_RS28600 or BMY83_RS20335 or BMY83_RS15565 or BMY83_RS17300 or BMY83_RS05975 or BMY83_RS16990 or BMY83_RS09960 or BMY83_RS26125 or BMY83_RS09685 or BMY83_RS16300 or BMY83_RS18485

27. 9-methyl-3-hydroxy-decanoyl-ACP hydro-lyase (3HAD9M10), EC 4.2.1.59
   9-methyl-3-hydroxy-decanoyl-ACP -> 9-methyl-trans-dec-2-enoyl-ACP + H2O  (cytosol)

28. 9-methyl-trans-dec-2-enoyl-ACPNAD+ oxidoreductase (A-specific) (EAR9M10x), EC 1.3.1.9
   9-methyl-trans-dec-2-enoyl-ACP + H+ + NADH -> 9-methyl-decanoyl-ACP + NAD+  (cytosol)

29. 9-methyl-decanoyl-ACPmalonyl-[acyl-carrier-protein] C-acyltransferase (decarboxylating) (3OAS9M10), EC 2.3.1.41
   9-methyl-decanoyl-ACP + H+ + Malonyl-[acyl-carrier protein] -> 11-methyl-3-oxo-dodecanoyl-ACP + acyl carrier protein + CO2  (cytosol)
   Genes: BMY83_RS09980 and BMY83_RS09955

30. 11-methyl-3-oxo-dodecanoyl-ACPNADP+ oxidoreductase (3OAR11M12), EC 1.1.1.100
   11-methyl-3-oxo-dodecanoyl-ACP + H+ + NADPH <-> 11-methyl-3-hydroxy-dodecanoyl-ACP + NADP+  (cytosol)
   Genes: BMY83_RS05975 or BMY83_RS16990 or BMY83_RS17300 or BMY83_RS15565 or BMY83_RS20335 or BMY83_RS28605 or BMY83_RS28600 or BMY83_RS09960 or BMY83_RS26125 or BMY83_RS18485 or BMY83_RS16300 or BMY83_RS09685

31. 11-methyl-3-hydroxy-dodecanoyl-ACP hydro-lyase (3HAD11M12), EC 4.2.1.59
   11-methyl-3-hydroxy-dodecanoyl-ACP -> 11-methyl-trans-dodec-2-enoyl-ACP + H2O  (cytosol)

32. 11-methyl-trans-dodec-2-enoyl-ACPNAD+ oxidoreductase (A-specific) (EAR11M12x), EC 1.3.1.9
   11-methyl-trans-dodec-2-enoyl-ACP + H+ + NADH -> 11-methyl-dodecanoyl-ACP + NAD+  (cytosol)

33. 11-methyl-dodecanoyl-ACPmalonyl-[acyl-carrier-protein] C-acyltransferase (decarboxylating) (3OAS11M12), EC 2.3.1.41
   11-methyl-dodecanoyl-ACP + H+ + Malonyl-[acyl-carrier protein] -> 13-methyl-3-oxo-tetra-decanoyl-ACP + acyl carrier protein + CO2  (cytosol)
   Genes: BMY83_RS09980 and BMY83_RS09955

34. 13-methyl-3-oxo-tetra-decanoyl-ACPNADP+ oxidoreductase (3OAR13M14), EC 1.1.1.100
   13-methyl-3-oxo-tetra-decanoyl-ACP + H+ + NADPH <-> 13-methyl-3-hydroxy-tetra-decanoyl-ACP + NADP+  (cytosol)
   Genes: BMY83_RS17300 or BMY83_RS15565 or BMY83_RS28600 or BMY83_RS28605 or BMY83_RS20335 or BMY83_RS05975 or BMY83_RS16990 or BMY83_RS09960 or BMY83_RS26125 or BMY83_RS18485 or BMY83_RS16300 or BMY83_RS09685

35. 13-methyl-3-hydroxy-tetra-decanoyl-ACP hydro-lyase (3HAD13M14), EC 4.2.1.59
   13-methyl-3-hydroxy-tetra-decanoyl-ACP -> 13-methyl-trans-tetra-dec-2-enoyl-ACP + H2O  (cytosol)

36. 13-methyl-trans-tetra-dec-2-enoyl-ACPNAD+ oxidoreductase (A-specific) (EAR13M14x), EC 1.3.1.9
   13-methyl-trans-tetra-dec-2-enoyl-ACP + H+ + NADH -> 13-methyl-tetra-decanoyl-ACP + NAD+  (cytosol)

37. 13-methyl-tetra-decanoyl-ACPmalonyl-[acyl-carrier-protein] C-acyltransferase (decarboxylating) (3OAS13M14), EC 2.3.1.41
   13-methyl-tetra-decanoyl-ACP + H+ + Malonyl-[acyl-carrier protein] -> 15-methyl-3-oxo-hexa-decanoyl-ACP + acyl carrier protein + CO2  (cytosol)
   Genes: BMY83_RS09980 and BMY83_RS09955

38. 15-methyl-3-oxo-hexa-decanoyl-ACPNADP+ oxidoreductase (3OAR15M16), EC 1.1.1.100
   15-methyl-3-oxo-hexa-decanoyl-ACP + H+ + NADPH <-> 15-methyl-3-hydroxy-hexa-decanoyl-ACP + NADP+  (cytosol)
   Genes: BMY83_RS26125 or BMY83_RS09960 or BMY83_RS16300 or BMY83_RS18485 or BMY83_RS09685 or BMY83_RS17300 or BMY83_RS15565 or BMY83_RS28605 or BMY83_RS20335 or BMY83_RS28600 or BMY83_RS05975 or BMY83_RS16990

39. 15-methyl-3-hydroxy-hexa-decanoyl-ACP hydro-lyase (3HAD15M16), EC 4.2.1.59
   15-methyl-3-hydroxy-hexa-decanoyl-ACP -> 15-methyl-trans-hexa-dec-2-enoyl-ACP + H2O  (cytosol)

40. 15mtpalm2eACP[c][e]:nad[c]P+ oxidoreductase (A-specific) (EAR15M16), EC 1.3.1.10
   15-methyl-trans-hexa-dec-2-enoyl-ACP + H+ + NADPH -> 15-methyl-hexa-decanoyl-ACP + NADP+  (cytosol)

41. 4-methyl-3-oxo-hexanoyl-ACPmalonyl-[acyl-carrier-protein] C-acyltransferase (decarboxylating) (3OAS4M3O6), EC 2.3.1.41
   2-methylbutanoyl-ACP,2-methylbutyryl-ACP + H+ + Malonyl-[acyl-carrier protein] -> 4-methyl-3-oxo-hexanoyl-ACP + acyl carrier protein + CO2  (cytosol)
   Genes: BMY83_RS09955 and BMY83_RS09980

42. 4-methyl-3-oxo-hexanoyl-ACPNADP+ oxidoreductase (3OAR4M6), EC 1.1.1.100
   4-methyl-3-oxo-hexanoyl-ACP + H+ + NADPH <-> 4-methyl-3-hydroxy-hexanoyl-ACP + NADP+  (cytosol)
   Genes: BMY83_RS09960 or BMY83_RS26125 or BMY83_RS09685 or BMY83_RS16300 or BMY83_RS18485 or BMY83_RS05975 or BMY83_RS16990 or BMY83_RS20335 or BMY83_RS28605 or BMY83_RS28600 or BMY83_RS17300 or BMY83_RS15565

43. 4-methyl-3-hydroxy-hexanoyl-ACP hydro-lyase (3HAD4M6), EC 4.2.1.59
   4-methyl-3-hydroxy-hexanoyl-ACP -> 4-methyl-trans-hex-2-enoyl-ACP + H2O  (cytosol)

44. 4mthex2eACP[c][e]:nad[c]P+ oxidoreductase (A-specific) (EAR4M6), EC 1.3.1.10
   4-methyl-trans-hex-2-enoyl-ACP + H+ + NADPH -> 4-methyl-hexanoyl-ACP + NADP+  (cytosol)

45. 4-methyl-hexanoyl-ACPmalonyl-[acyl-carrier-protein] C-acyltransferase (decarboxylating) (3OAS4M6), EC 2.3.1.41
   4-methyl-hexanoyl-ACP + H+ + Malonyl-[acyl-carrier protein] -> 6-methyl-3-oxo-octanoyl-ACP + acyl carrier protein + CO2  (cytosol)
   Genes: BMY83_RS09980 and BMY83_RS09955

46. 6-methyl-3-oxo-octanoyl-ACPNADP+ oxidoreductase (3OAR6M8), EC 1.1.1.100
   6-methyl-3-oxo-octanoyl-ACP + H+ + NADPH <-> 6-methyl-3-hydroxy-octanoyl-ACP + NADP+  (cytosol)
   Genes: BMY83_RS28605 or BMY83_RS20335 or BMY83_RS28600 or BMY83_RS15565 or BMY83_RS17300 or BMY83_RS05975 or BMY83_RS16990 or BMY83_RS26125 or BMY83_RS09960 or BMY83_RS09685 or BMY83_RS18485 or BMY83_RS16300

47. 6-methyl-3-hydroxy-octanoyl-ACP hydro-lyase (3HAD6M8), EC 4.2.1.59
   6-methyl-3-hydroxy-octanoyl-ACP -> 6-methyl-trans-oct-2-enoyl-ACP + H2O  (cytosol)

48. 6-methyl-trans-oct-2-enoyl-ACPNAD+ oxidoreductase (A-specific) (EAR6M8x), EC 1.3.1.9
   6-methyl-trans-oct-2-enoyl-ACP + H+ + NADH -> 6-methyl-octanoyl-ACP + NAD+  (cytosol)

49. 6-methyl-octanoyl-ACPmalonyl-[acyl-carrier-protein] C-acyltransferase (decarboxylating) (3OAS6M8), EC 2.3.1.41
   6-methyl-octanoyl-ACP + H+ + Malonyl-[acyl-carrier protein] -> 8-methyl-3-oxo-decanoyl-ACP + acyl carrier protein + CO2  (cytosol)
   Genes: BMY83_RS09980 and BMY83_RS09955

50. 8-methyl-3-oxo-decanoyl-ACPNADP+ oxidoreductase (3OAR8M10), EC 1.1.1.100
   8-methyl-3-oxo-decanoyl-ACP + H+ + NADPH <-> 8-methyl-3-hydroxy-decanoyl-ACP + NADP+  (cytosol)
   Genes: BMY83_RS15565 or BMY83_RS17300 or BMY83_RS28605 or BMY83_RS20335 or BMY83_RS28600 or BMY83_RS16990 or BMY83_RS05975 or BMY83_RS16300 or BMY83_RS18485 or BMY83_RS09685 or BMY83_RS09960 or BMY83_RS26125

51. 8-methyl-3-hydroxy-decanoyl-ACP hydro-lyase (3HAD8M10), EC 4.2.1.59
   8-methyl-3-hydroxy-decanoyl-ACP -> 8-methyl-trans-dec-2-enoyl-ACP + H2O  (cytosol)

52. 8-methyl-trans-dec-2-enoyl-ACPNAD+ oxidoreductase (A-specific) (EAR8M10x), EC 1.3.1.9
   8-methyl-trans-dec-2-enoyl-ACP + H+ + NADH -> 8-methyl-decanoyl-ACP + NAD+  (cytosol)

53. 8-methyl-decanoyl-ACPmalonyl-[acyl-carrier-protein] C-acyltransferase (decarboxylating) (3OAS8M10), EC 2.3.1.41
   8-methyl-decanoyl-ACP + H+ + Malonyl-[acyl-carrier protein] -> 10-methyl-3-oxo-dodecanoyl-ACP + acyl carrier protein + CO2  (cytosol)
   Genes: BMY83_RS09980 and BMY83_RS09955

54. 10-methyl-3-oxo-dodecanoyl-ACPNADP+ oxidoreductase (3OAR10M12), EC 1.1.1.100
   10-methyl-3-oxo-dodecanoyl-ACP + H+ + NADPH <-> 10-methyl-3-hydroxy-dodecanoyl-ACP + NADP+  (cytosol)
   Genes: BMY83_RS09685 or BMY83_RS18485 or BMY83_RS16300 or BMY83_RS26125 or BMY83_RS09960 or BMY83_RS28605 or BMY83_RS28600 or BMY83_RS20335 or BMY83_RS15565 or BMY83_RS17300 or BMY83_RS16990 or BMY83_RS05975

55. 10-methyl-3-hydroxy-dodecanoyl-ACP hydro-lyase (3HAD10M12), EC 4.2.1.59
   10-methyl-3-hydroxy-dodecanoyl-ACP -> 10-methyl-trans-dodec-2-enoyl-ACP + H2O  (cytosol)

56. 10mtddec2eACP[c][e]:nad[c]P+ oxidoreductase (A-specific) (EAR10M12), EC 1.3.1.10
   10-methyl-trans-dodec-2-enoyl-ACP + H+ + NADPH -> 10-methyl-dodecanoyl-ACP + NADP+  (cytosol)

57. 10-methyl-dodecanoyl-ACPmalonyl-[acyl-carrier-protein] C-acyltransferase (decarboxylating) (3OAS10M12), EC 2.3.1.41
   10-methyl-dodecanoyl-ACP + H+ + Malonyl-[acyl-carrier protein] -> 12-methyl-3-oxo-tetra-decanoyl-ACP + acyl carrier protein + CO2  (cytosol)
   Genes: BMY83_RS09980 and BMY83_RS09955

58. 12-methyl-3-oxo-tetra-decanoyl-ACPNADP+ oxidoreductase (3OAR12M14), EC 1.1.1.100
   12-methyl-3-oxo-tetra-decanoyl-ACP + H+ + NADPH <-> 12-methyl-3-hydroxy-tetra-decanoyl-ACP + NADP+  (cytosol)
   Genes: BMY83_RS16300 or BMY83_RS18485 or BMY83_RS09685 or BMY83_RS26125 or BMY83_RS09960 or BMY83_RS17300 or BMY83_RS15565 or BMY83_RS28600 or BMY83_RS28605 or BMY83_RS20335 or BMY83_RS16990 or BMY83_RS05975

59. 12-methyl-3-hydroxy-tetra-decanoyl-ACP hydro-lyase (3HAD12M14), EC 4.2.1.59
   12-methyl-3-hydroxy-tetra-decanoyl-ACP -> 12-methyl-trans-tetra-dec-2-enoyl-ACP + H2O  (cytosol)

60. 12-methyl-trans-tetra-dec-2-enoyl-ACPNAD+ oxidoreductase (A-specific) (EAR12M14x), EC 1.3.1.9
   12-methyl-trans-tetra-dec-2-enoyl-ACP + H+ + NADH -> 12-methyl-tetra-decanoyl-ACP + NAD+  (cytosol)

61. 12-methyl-tetra-decanoyl-ACPmalonyl-[acyl-carrier-protein] C-acyltransferase (decarboxylating) (3OAS12M14), EC 2.3.1.41
   12-methyl-tetra-decanoyl-ACP + H+ + Malonyl-[acyl-carrier protein] -> 14-methyl-3-oxo-hexa-decanoyl-ACP + acyl carrier protein + CO2  (cytosol)
   Genes: BMY83_RS09955 and BMY83_RS09980

62. 14-methyl-3-oxo-hexa-decanoyl-ACPNADP+ oxidoreductase (3OAR14M16), EC 1.1.1.100
   14-methyl-3-oxo-hexa-decanoyl-ACP + H+ + NADPH <-> 14-methyl-3-hydroxy-hexa-decanoyl-ACP + NADP+  (cytosol)
   Genes: BMY83_RS28605 or BMY83_RS20335 or BMY83_RS28600 or BMY83_RS15565 or BMY83_RS17300 or BMY83_RS05975 or BMY83_RS16990 or BMY83_RS09960 or BMY83_RS26125 or BMY83_RS09685 or BMY83_RS18485 or BMY83_RS16300

63. 14-methyl-3-hydroxy-hexa-decanoyl-ACP hydro-lyase (3HAD14M16), EC 4.2.1.59
   14-methyl-3-hydroxy-hexa-decanoyl-ACP -> 14-methyl-trans-hexa-dec-2-enoyl-ACP + H2O  (cytosol)

64. 14mtpalm2eACP[c][e]:nad[c]P+ oxidoreductase (A-specific) (EAR14M16), EC 1.3.1.10
   14-methyl-trans-hexa-dec-2-enoyl-ACP + H+ + NADPH -> 14-methyl-hexa-decanoyl-ACP + NADP+  (cytosol)

65. 4-methyl-pentanoyl-ACPmalonyl-[acyl-carrier-protein] C-acyltransferase (decarboxylating) (3OAS4M5), EC 2.3.1.41
   4-methyl-pentanoyl-ACP + H+ + Malonyl-[acyl-carrier protein] -> 6-methyl-3-oxo-heptanoyl-ACP + acyl carrier protein + CO2  (cytosol)
   Genes: BMY83_RS09980 and BMY83_RS09955

66. 6-methyl-3-oxo-heptanoyl-ACPNADP+ oxidoreductase (3OAR6M7), EC 1.1.1.100
   6-methyl-3-oxo-heptanoyl-ACP + H+ + NADPH <-> 6-methyl-3-hydroxy-heptanoyl-ACP + NADP+  (cytosol)
   Genes: BMY83_RS09685 or BMY83_RS16300 or BMY83_RS18485 or BMY83_RS26125 or BMY83_RS09960 or BMY83_RS28600 or BMY83_RS28605 or BMY83_RS20335 or BMY83_RS17300 or BMY83_RS15565 or BMY83_RS16990 or BMY83_RS05975

67. 3-oxoacyl-[acyl-carrier-protein] synthase (n-C6:0) (3OAS60), EC 2.3.1.41
   Butyryl-ACP (n-C4:0ACP) + H+ + Malonyl-[acyl-carrier protein] -> 3-Oxohexanoyl-[acyl-carrier protein] + acyl carrier protein + CO2  (cytosol)
   Genes: BMY83_RS09955 and BMY83_RS09980

68. 3-oxoacyl-[acyl-carrier-protein] reductase (n-C6:0) (3OAR60), EC 1.1.1.100
   3-Oxohexanoyl-[acyl-carrier protein] + H+ + NADPH <-> (R)-3-Hydroxyhexanoyl-[acyl-carrier protein] + NADP+  (cytosol)
   Genes: BMY83_RS09960 or BMY83_RS26125 or BMY83_RS09685 or BMY83_RS16300 or BMY83_RS18485 or BMY83_RS28605 or BMY83_RS28600 or BMY83_RS20335 or BMY83_RS17300 or BMY83_RS15565 or BMY83_RS05975 or BMY83_RS16990

69. 6-methyl-heptanoyl-ACPmalonyl-[acyl-carrier-protein] C-acyltransferase (decarboxylating) (3OAS6M7), EC 2.3.1.41
   6-methyl-heptanoyl-ACP + H+ + Malonyl-[acyl-carrier protein] -> 8-methyl-3-oxo-nonanoyl-ACP + acyl carrier protein + CO2  (cytosol)
   Genes: BMY83_RS09980 and BMY83_RS09955

70. 8-methyl-3-oxo-nonanoyl-ACPNADP+ oxidoreductase (3OAR8M9), EC 1.1.1.100
   8-methyl-3-oxo-nonanoyl-ACP + H+ + NADPH <-> 8-methyl-3-hydroxy-nonanoyl-ACP + NADP+  (cytosol)
   Genes: BMY83_RS09685 or BMY83_RS18485 or BMY83_RS16300 or BMY83_RS09960 or BMY83_RS26125 or BMY83_RS28605 or BMY83_RS20335 or BMY83_RS28600 or BMY83_RS17300 or BMY83_RS15565 or BMY83_RS16990 or BMY83_RS05975

71. 3-oxoacyl-[acyl-carrier-protein] synthase (n-C8:0) (3OAS80), EC 2.3.1.41
   H+ + Hexanoyl-ACP (n-C6:0ACP) + Malonyl-[acyl-carrier protein] -> 3-Oxooctanoyl-[acyl-carrier protein] + acyl carrier protein + CO2  (cytosol)
   Genes: BMY83_RS09980 and BMY83_RS09955

72. 3-oxoacyl-[acyl-carrier-protein] reductase (n-C8:0) (3OAR80), EC 1.1.1.100
   3-Oxooctanoyl-[acyl-carrier protein] + H+ + NADPH <-> (R)-3-Hydroxyoctanoyl-[acyl-carrier protein] + NADP+  (cytosol)
   Genes: BMY83_RS05975 or BMY83_RS16990 or BMY83_RS28605 or BMY83_RS20335 or BMY83_RS28600 or BMY83_RS17300 or BMY83_RS15565 or BMY83_RS09960 or BMY83_RS26125 or BMY83_RS09685 or BMY83_RS18485 or BMY83_RS16300

73. 8-methyl-nonanoyl-ACPmalonyl-[acyl-carrier-protein] C-acyltransferase (decarboxylating) (3OAS8M9), EC 2.3.1.41
   8-methyl-nonanoyl-ACP + H+ + Malonyl-[acyl-carrier protein] -> 10-methyl-3-oxo-undecanoyl-ACP + acyl carrier protein + CO2  (cytosol)
   Genes: BMY83_RS09980 and BMY83_RS09955

74. 10-methyl-3-oxo-undecanoyl-ACPNADP+ oxidoreductase (3OAR10M11), EC 1.1.1.100
   10-methyl-3-oxo-undecanoyl-ACP + H+ + NADPH <-> 10-methyl-3-hydroxy-undecanoyl-ACP + NADP+  (cytosol)
   Genes: BMY83_RS16300 or BMY83_RS18485 or BMY83_RS09685 or BMY83_RS09960 or BMY83_RS26125 or BMY83_RS16990 or BMY83_RS05975 or BMY83_RS17300 or BMY83_RS15565 or BMY83_RS28605 or BMY83_RS28600 or BMY83_RS20335

75. 3-hydroxyacyl-CoA dehydratase (3-hydroxybutanoyl-CoA) (ECOAH1), EC 4.2.1.17
   (S)-3-hydroxybutanoyl-CoA(4-) <-> crotonoyl-CoA(4-) + H2O  (cytosol)
   Genes: BMY83_RS16260

76. 3-hydroxyacyl-CoA dehydratase (3-hydroxyisobutyryl-CoA) (ECOAH12), EC 4.2.1.17
   2-Methylprop-2-enoyl-CoA + H2O -> (S)-3-Hydroxyisobutyryl-CoA  (cytosol)
   Genes: BMY83_RS16260

77. 3-hydroxyacyl-CoA dehydratase (3-hydroxyoctanoyl-CoA) (ECOAH3), EC 4.2.1.17
   (S)-3-Hydroxyoctanoyl-CoA <-> H2O + trans-Oct-2-enoyl-CoA  (cytosol)
   Genes: BMY83_RS16260

78. 3-hydroxyacyl-CoA dehydratase (3-hydroxydecanoyl-CoA) (ECOAH4), EC 4.2.1.17
   (S)-3-Hydroxydecanoyl-CoA <-> trans-Dec-2-enoyl-CoA + H2O  (cytosol)
   Genes: BMY83_RS16260

79. 3-hydroxyacyl-CoA dehydratase (3-hydroxydodecanoyl-CoA) (ECOAH5), EC 4.2.1.17
   (S)-3-Hydroxydodecanoyl-CoA <-> trans-Dodec-2-enoyl-CoA + H2O  (cytosol)
   Genes: BMY83_RS16260

80. 3-hydroxyacyl-CoA dehydratase (3-hydroxytetradecanoyl-CoA) (ECOAH6), EC 4.2.1.17
   (S)-3-Hydroxytetradecanoyl-CoA <-> H2O + trans-Tetradec-2-enoyl-CoA  (cytosol)
   Genes: BMY83_RS16260

81. 3-hydroxyacyl-CoA dehydratase (3-hydroxyhexadecanoyl-CoA) (ECOAH7), EC 4.2.1.17
   (S)-3-Hydroxyhexadecanoyl-CoA <-> H2O + trans-Hexadec-2-enoyl-CoA  (cytosol)
   Genes: BMY83_RS16260

82. 2-Methylprop-2-enoyl-CoA (2-Methylbut-2-enoyl-CoA) (ECOAH9), EC 4.2.1.17
   2-methylcrotonoyl-CoA(4-) + H2O <-> (2S,3S)-3-hydroxy-2-methylbutanoyl-CoA(4-)  (cytosol)
   Genes: BMY83_RS16260

83. Fatty-Acid- Coenzyme A Ligase (Tetradecanoate) (FACOAL140i), EC 6.2.1.3
   ATP + CoA + tetradecanoate (n-C14:0) -> AMP + Diphosphate + Tetradecanoyl-CoA (n-C14:0CoA)  (cytosol)
   Genes: BMY83_RS16170

84. C160 Fatty Acid Activation (FACOAL160i), EC 6.2.1.3
   ATP + CoA + Hexadecanoate (n-C16:0) -> AMP + Palmitoyl-CoA (n-C16:0CoA) + Diphosphate  (cytosol)
   Genes: BMY83_RS16170

85. Fatty-Acid- Coenzyme A Ligase (Hexadecenoate) (FACOAL161)
   ATP + CoA + Hexadecenoate (n-C16:1) <-> AMP + Hexadecenoyl-CoA (n-C16:1CoA) + Diphosphate  (cytosol)
   Genes: BMY83_RS16170

86. C180 Fatty Acid Activation (FACOAL180i), EC 6.2.1.3
   ATP + CoA + octadecanoate (n-C18:0) -> AMP + Diphosphate + Stearoyl-CoA (n-C18:0CoA)  (cytosol)
   Genes: BMY83_RS16170

87. C181 Fatty Acid Activation (FACOAL181i), EC 6.2.1.3
   ATP + CoA + octadecenoate (n-C18:1) -> AMP + Octadecenoyl-CoA (n-C18:1CoA) + Diphosphate  (cytosol)
   Genes: BMY83_RS16170

88. fatty-acid--CoA ligase (ANTEISO15) (FACOALAI15), EC 6.2.1.3
   ATP + CoA + Fatty acid (Anteiso-C15:0) <-> fa4coa,Anteiso-C15:0 CoA Anteisopentadecanoyl-CoA + AMP + Diphosphate  (cytosol)
   Genes: BMY83_RS16170

89. fatty-acid--CoA ligase (ANTEISO17) (FACOALAI17), EC 6.2.1.3
   ATP + CoA + Fatty acid (Anteiso-C17:0) <-> fa12coa,Anteiso-C17:0 CoA Anteisoheptadecanoyl-CoA + AMP + Diphosphate  (cytosol)
   Genes: BMY83_RS16170

90. fatty-acid--CoA ligase (ISO14) (FACOALI14), EC 6.2.1.3
   ATP + CoA + Fatty acid (Iso-C14:0) <-> AMP + fa1coa,Iso-C14:0 CoA Isotetradecanoyl-CoA + Diphosphate  (cytosol)
   Genes: BMY83_RS16170

91. fatty-acid--CoA ligase (ISO15) (FACOALI15), EC 6.2.1.3
   ATP + CoA + Fatty acid (Iso-C15:0) <-> AMP + fa3coa,Iso-C15:0 CoA Isopentadecanoyl-CoA + Diphosphate  (cytosol)
   Genes: BMY83_RS16170

92. fatty-acid--CoA ligase (ISO16) (FACOALI16), EC 6.2.1.3
   ATP + CoA + Fatty acid (iso-C16:0) <-> AMP + fa6coa,Iso-C16:0 CoA Isohexadecanoyl-CoA + Diphosphate  (cytosol)
   Genes: BMY83_RS16170

93. fatty-acid--CoA ligase (ISO17) (FACOALI17), EC 6.2.1.3
   ATP + CoA + Fatty acid (Iso-C17:0) <-> AMP + fa11coa, Iso-C17:0 CoA Isoheptadecanoyl-CoA + Diphosphate  (cytosol)
   Genes: BMY83_RS16170

94. beta-ketoacyl-ACP synthase (KAS14), EC 2.3.1.41
   Acetyl-ACP + H+ + Malonyl-[acyl-carrier protein] -> acyl carrier protein + Acetoacetyl-ACP + CO2  (cytosol)
   Genes: BMY83_RS09955 and BMY83_RS09980

95. 3-oxoacyl-[acyl-carrier-protein] reductase (n-C4:0) (3OAR40), EC 1.1.1.100
   Acetoacetyl-ACP + H+ + NADPH <-> (3R)-3-Hydroxyacyl-[acyl-carrier protein] + NADP+  (cytosol)
   Genes: BMY83_RS09960 or BMY83_RS26125 or BMY83_RS18485 or BMY83_RS16300 or BMY83_RS09685 or BMY83_RS15565 or BMY83_RS17300 or BMY83_RS28605 or BMY83_RS20335 or BMY83_RS28600 or BMY83_RS05975 or BMY83_RS16990